L-arginine biosynthesis in Botryotinia convoluta

Class: Amino-acid biosynthesis. Proteins placed by automatic annotation (unreviewed entries).

Sub-pathway: L-arginine from L-ornithine and carbamoyl phosphate
Step 3 of 3: argininosuccinate lyase (EC 4.3.2.1). Genes: BCON_0236g00010 (A0A4Z1HUE0)
  2-(N(omega)-L-arginino)succinate = fumarate + L-arginine [RHEA:24020]

Sub-pathway: N(2)-acetyl-L-ornithine from L-glutamate
Step 1 of 4: amino-acid N-acetyltransferase (EC 2.3.1.1). Genes: BCON_0073g00210 (A0A4Z1IJB9)
  L-glutamate + acetyl-CoA = N-acetyl-L-glutamate + CoA + H(+) [RHEA:24292]
Step 1 of 4: amino-acid N-acetyltransferase (EC 2.3.1.1); glutamate N-acetyltransferase (EC 2.3.1.35). Genes: BCON_0248g00060 (A0A4Z1HLM3), BCON_0072g00220 (A0A4Z1I5Z1)
  L-glutamate + acetyl-CoA = N-acetyl-L-glutamate + CoA + H(+) [RHEA:24292]
  N(2)-acetyl-L-ornithine + L-glutamate = N-acetyl-L-glutamate + L-ornithine [RHEA:15349]

Not placed at a step:
Other members. Genes: BCON_0562g00020 (A0A4Z1HGQ8), BCON_0241g00180 (A0A4Z1HTZ1), BCON_0151g00140 (A0A4Z1HZQ3), BCON_0067g00090 (A0A4Z1I6T7)
